EMBL GEMs Seinonella peptonophila DSM 44666: Reactions with no subsystem
Organism: Seinonella peptonophila DSM 44666
17 reactions and 16 genes.

reaction | equation | compartment | EC | gene rule | PMID
ECOAH5_2: 3 hydroxyacyl CoA dehydratase  3 hydroxydodecanoyl CoA | (S)-3-Hydroxydodecanoyl-CoA <=> H2O + Trans Dodec 2 enoyl CoA | cytosol | - | WP_073156984.1 | -
FLDO: NAD(P)H-flavin oxidoreductase | Reduced FMN + NADP+ => FMN + H+ + NADPH | cytosol | 1.5.1.39 | WP_073154477.1 | -
GTHPe_1: Glutathione peroxidase | Oxidized glutathione + 2 H2O <=> 2 Reduced glutathione + Hydrogen peroxide | extracellular space | - | WP_073150479.1 | -
HACD1_2: 3 hydroxyacyl CoA dehydrogenase  acetoacetyl CoA | Acetoacetyl-CoA + H+ + NADH <=> NAD+ + S 3 Hydroxybutyryl CoA | cytosol | - | WP_073154828.1 or WP_073155253.1 | -
ECOAH1_2: 3 hydroxyacyl CoA dehydratase  3 hydroxybutanoyl CoA | S 3 Hydroxybutyryl CoA <=> Crotonoyl-CoA + H2O | cytosol | - | WP_073156984.1 | -
ICH: IMP cyclohydrolase | 5-Formamido-1-(5-phospho-D-ribosyl)imidazole-4-carboxamide => H2O + IMP | cytosol | 3.5.4.10 | WP_073155657.1 | -
KARA1i: Acetohydroxy acid isomeroreductase | (S)-2-Acetolactate + H+ + NADPH => (R)-2,3-Dihydroxy-3-methylbutanoate + NADP+ | cytosol | 1.1.1.86 | WP_073152426.1 | -
MMSAD1_1: Methylmalonate semialdehyde dehydrogenase | CoA + NAD+ + 2R 2 Methyl 3 oxopropanoate => CO2 + NADH + Propanoyl-CoA | cytosol | - | WP_073156780.1 | -
NCTPPRT: Nicotinate phosphoribosyltransferase | Nicotinate D-ribonucleotide + Diphosphate <=> H+ + Nicotinate + 5-Phospho-alpha-D-ribose 1-diphosphate | cytosol | - | WP_073155571.1 | -
PGK_1: Phosphoglycerate kinase | 3-Phospho-D-glyceroyl phosphate + ADP <=> 3-Phospho-D-glycerate + ATP | cytosol | - | WP_073155063.1 | -
PGM_1: Phosphoglycerate mutase | 3-Phospho-D-glycerate <=> D-Glycerate 2-phosphate | cytosol | 5.4.2.12 | WP_073155065.1 or WP_073157910.1 | -
SCYSSL_1: SCYSSL | 2 Reduced glutathione + S-Sulfo-L-cysteine <=> L-Cysteine + Oxidized glutathione + H+ + Sulfite | cytosol | - | - | -
SHSL1_1: O succinylhomoserine lyase  L cysteine | L-Cysteine + O-Succinyl-L-homoserine => H+ + Succinate + L Cystathionine | cytosol | - | WP_073153875.1 | -
CYSTGL_1: Cystathionine g lyase | H2O + L Cystathionine => 2-Oxobutanoate + L-Cysteine + Ammonium | cytosol | - | WP_073154337.1 | -
Growth: Biomass reaction | 0.000215957 10-Formyltetrahydrofolate + 0.497466 L-Alanine + 0.000215957 S-Adenosyl-L-methionine + 0.286451 L-Arginine + 0.233442 L-Asparagine + 0.233442 L-Aspartate + 52.4155 ATP + 0.00504062 Calcium + 0.00504062 Chloride + 0.000557809 CoA + 9.68419e-05 Co2+ + 0.129292 CTP + 0.000686609 Cu2+ + 0.0886878 L-Cysteine + 0.0253397 DATP + 0.0261638 DCTP + 0.0261638 DGTP + 0.0253397 DTTP + 0.000215957 FAD + 0.00650293 Fe2+ + 0.00756142 Fe3+ + 0.254849 L-Glutamine + 0.254849 L-Glutamate + 0.59329 Glycine + 0.208303 GTP + 47.0666 H2O + 0.0917461 L-Histidine + 0.281354 L-Isoleucine + 0.189029 Potassium + 0.436303 L-Leucine + 0.332324 L-Lysine + 0.148832 L-Methionine + 0.00840103 Magnesium + 0.000215957 5,10-Methylenetetrahydrofolate + 0.000669178 Mn2+ + 9.68419e-05 Menaquinol 8 + 0.00177318 NAD+ + 0.000432883 NADP+ + 0.179414 L-Phenylalanine + 0.214074 L-Proline + 0.000215957 Pyridoxal 5'-phosphate + 0.000215957 Riboflavin + 0.208977 L-Serine + 0.004201 Sulfate + 0.000215957 5,6,7,8-Tetrahydrofolate + 0.000215957 Thiamine diphosphate + 0.245675 L-Threonine + 0.0550478 L-Tryptophan + 0.133541 L-Tyrosine + 0.0968419 Undecaprenyl-diphospho-N-acetylmuramoyl-(N-acetylglucosamine)-L-ala-D-glu-meso-2,6-diaminopimeloyl-D-ala-D-ala + 0.139553 UTP + 0.409798 L-Valine + 0.000330231 Zinc => 52.2462 ADP + 52.2462 H+ + 52.242 Phosphate + 0.749462 Diphosphate | cytosol | - | - | -
CYSTL_1: Cystathionine b lyase | H2O + L Cystathionine => L-Homocysteine + Ammonium + Pyruvate | cytosol | - | WP_073153872.1 | -
CYSTS_2: Cystathionine b synthase | L-Homocysteine + L-Serine => H2O + L Cystathionine | cytosol | - | WP_073154403.1 | -